D-glycero-D-manno-heptose 7-phosphate biosynthesis in Flexibacter flexilis DSM 6793

Class: Carbohydrate biosynthesis. Proteins placed by automatic annotation (unreviewed entries).

Sub-pathway: D-glycero-alpha-D-manno-heptose 7-phosphate and D-glycero-beta-D-manno-heptose 7-phosphate from sedoheptulose 7-phosphate
Step 1 of 1: D-sedoheptulose-7-phosphate isomerase (EC 5.3.1.28). Genes: gmhA (SAMN05421780_101502, A0A1I1DVU2)
  2 D-sedoheptulose 7-phosphate = D-glycero-alpha-D-manno-heptose 7-phosphate + D-glycero-beta-D-manno-heptose 7-phosphate [RHEA:27489]
